L-cysteine biosynthesis in Saccharomycodes ludwigii

Class: Amino-acid biosynthesis. Proteins placed by automatic annotation (unreviewed entries).

Sub-pathway: L-cysteine from L-homocysteine and L-serine
Step 1 of 2: cystathionine beta-synthase (EC 4.2.1.22). Genes: SCODWIG_00322 (A0A376B1N6)
  L-homocysteine + L-serine = L,L-cystathionine + H2O [RHEA:10112]
